One subsystem of 2060066.9 (emmamglass/ProbioticsAndWomensHealth), a genome-scale metabolic model of Chimaeribacter arupi: 32 reactions and 44 genes.
The model file names no subsystems; reactions are grouped by the subsystem or pathway that their identifiers have in BiGG, VMH, KEGG or MetaCyc, so a group may be only a fragment of its pathway.
Identifiers like cug:C1N91_07890 are KEGG genes, often of other species, which seem to stand in for this genome's matching genes.

1. Tyrosine Transaminase, EC 2.6.1.1, 2.6.1.5, 2.6.1.57
   L-Tyrosine + 2-Oxoglutarate ⇌ p-hydroxyphenylpyruvate + L-Glutamate  (cytosol)
   Genes: cug:C1N91_07890 or cku:UL82_00420 or kpo:KPN2242_03805 or squ:E4343_18560 or sfj:SAMEA4384070_1656 or sers:SERRSCBI_08240

2. 4-Hydroxyphenylpyruvate-Dioxygenase-Rxn.E, EC 1.13.11.27
   O2 + p-hydroxyphenylpyruvate → Homogentisate + CO2  (cytosol)
   Genes: sply:Q5A_013030

3. 4-Hydroxybenzoyl-CoA hydrolase, EC 3.1.2.23
   4-Hydroxybenzoyl-CoA + H2O → 4-Hydroxybenzoate + CoA + H+  (cytosol)
   Genes: axy:AXYL_00589 or pym:AK972_1112

4. All-Trans-Octaprenyl-Diphosphate:4-Hydroxybenzoate 3-Octaprenyltransferase, EC 2.5.1.-, 2.5.1.39
   4-Hydroxybenzoate + Farnesylfarnesylgeraniol → 3-Octaprenyl-4-hydroxybenzoate + PPi + H+  (cytosol)
   Genes: yma:DA391_01560

5. Polyisopentenylpyrolinate:4-hydroxybenzoate nonaprenyltransferase, EC 2.5.1.-, 2.5.1.39
   Polyprenyl diphosphate + 4-Hydroxybenzoate ⇌ PPi + H+ + 4-Hydroxy-3-polyprenylbenzoate  (cytosol)
   Genes: yma:DA391_01560

6. 4-hydroxy-3-polyprenylbenzoate carboxy-lyase, EC 4.1.1.-
   2-Polyprenylphenol + CO2 ⇌ 4-Hydroxy-3-polyprenylbenzoate + H+  (cytosol)
   Genes: kpn:KPN_01161 or lax:APT61_06720 or sfj:SAMEA4384070_0232

7. chorismate pyruvate-lyase (4-hydroxybenzoate-forming), EC 4.1.3.40
   Chorismate → Pyruvate + 4-Hydroxybenzoate  (cytosol)
   Genes: serm:CLM71_21590

8. S-Adenosyl-L-Methione:Demethylmenaquinone Methyltransferase, EC 2.1.1.163
   2dmmq7 + S-Adenosyl-L-methionine ⇌ S-Adenosyl-homocysteine + H+ + mql7  (cytosol)
   Genes: plm:Plim_1181 or lpil:LIP_2940 or rox:BV494_18175

9. R08774, EC 2.1.1.201
   2-Polyprenyl-6-methoxy-1,4-benzoquinone + S-Adenosyl-L-methionine ⇌ 2-Polyprenyl-3-methyl-6-methoxy-1,4-benzoquinone + S-Adenosyl-homocysteine + H+  (cytosol)
   Genes: plm:Plim_1181 or lpil:LIP_2940 or rox:BV494_18175

10. S-adenosyl-L-methione:demethylmenaquinol methyltransferase, EC 2.1.1.163
   Demethylmenaquinol + S-Adenosyl-L-methionine ⇌ S-Adenosyl-homocysteine + H+ + Menaquinol  (cytosol)
   Genes: plm:Plim_1181 or lpil:LIP_2940 or rox:BV494_18175

11. R05614, EC 2.1.1.64
   2-Octaprenyl-3-methyl-5-hydroxy-6-methoxy-1,4-benzoquinone + S-Adenosyl-L-methionine ⇌ Ubiquinone-8 + S-Adenosyl-homocysteine + 3 H+  (cytosol)
   Genes: dcb:C3Y92_02470 or dmg:GY50_0572 or rox:BV494_01755 or sphm:G432_17560 or sno:Snov_3766

12. S-Adenosyl-L-Methionine:3-(All-Trans-Octaprenyl)Benzene-1,2-Diol 2-O-Methyltransferase, EC 2.1.1.222
   2-Octaprenyl-6-hydroxyphenol + S-Adenosyl-L-methionine ⇌ 2-Octaprenyl-6-methoxyphenol + S-Adenosyl-homocysteine + H+  (cytosol)
   Genes: dcb:C3Y92_02470 or dmg:GY50_0572 or rox:BV494_01755 or sphm:G432_17560 or sno:Snov_3766

13. S-Adenosyl-L-Methionine:3-Polyprenylcatechol 1-O-Methyltransferase;, EC 2.1.1.-, 2.1.1.222
   3-Polyprenylcatechol + S-Adenosyl-L-methionine ⇌ 2-Polyprenyl-6-methoxyphenol + S-Adenosyl-homocysteine + H+  (cytosol)
   Genes: dcb:C3Y92_02470 or dmg:GY50_0572 or rox:BV494_01755 or sphm:G432_17560 or sno:Snov_3766

14. R08781, EC 2.1.1.114, 2.1.1.64
   2-Polyprenyl-3-methyl-5-hydroxy-6-methoxy-1,4-benzoquinone + S-Adenosyl-L-methionine ⇌ S-Adenosyl-homocysteine + Q  (cytosol)
   Genes: dcb:C3Y92_02470 or dmg:GY50_0572 or rox:BV494_01755 or sphm:G432_17560 or sno:Snov_3766

15. R08773, EC 1.14.13.-
   O2 + 2-Polyprenyl-6-methoxyphenol ⇌ 2-Polyprenyl-6-methoxy-1,4-benzoquinone + H2O  (cytosol)
   Genes: sfw:WN53_02395

16. Nadh:Menaquinone Oxidoreductase, EC 1.6.5.2
   NADH + H+ + mql7 ⇌ NAD + Menaquinol  (cytosol)
   Genes: spav:Spa2297_23935 or dat:HRM2_16600 or rsp:RSP_3025 or hsw:Hsw_PA0056 or dgi:Desgi_2643 or esj:SJ05684_b55300 or meth:MBMB1_1731

17. R08775, EC 1.14.13.-
   NADPH + O2 + 2-Polyprenyl-3-methyl-6-methoxy-1,4-benzoquinone ⇌ 2-Polyprenyl-3-methyl-5-hydroxy-6-methoxy-1,4-benzoquinone + H2O + NADP  (cytosol)
   Genes: serm:CLM71_05530

18. rxn03397_c, EC 2.1.1.201
   2-Octaprenyl-6-methoxy-1,4-benzoquinone + S-Adenosyl-L-methionine → 2-Octaprenyl-3-methyl-6-methoxy-1,4-benzoquinone + S-Adenosyl-homocysteine + H+  (cytosol)
   Genes: plm:Plim_1181 or lpil:LIP_2940 or rox:BV494_18175

19. 2-Octaprenyl-3-Methyl-6-Methoxy-1,4-Benzoquinone ,Nadph2:Oxygen Oxidoreductase, EC 1.14.13.-
   NADPH + O2 + 3 H+ + 2-Octaprenyl-3-methyl-6-methoxy-1,4-benzoquinone → 2-Octaprenyl-3-methyl-5-hydroxy-6-methoxy-1,4-benzoquinone + H2O + NADP  (cytosol)
   Genes: serm:CLM71_05530

20. rxn03394, EC 1.14.13.-
   2-Octaprenylphenol + NADPH + O2 + H+ → 2-Octaprenyl-6-hydroxyphenol + H2O + NADP  (cytosol)
   Genes: yel:LC20_06800

21. 2-polyprenylphenol,NADPH:oxygen oxidoreductase (6-hydroxylating)
   NADPH + O2 + H+ + 2-Polyprenylphenol ⇌ H2O + NADP + 3-Polyprenylcatechol  (cytosol)
   Genes: yel:LC20_06800

22. Menf, EC 5.4.4.2, 5.4.99.6
   Chorismate ⇌ Isochorismate  (cytosol)
   Genes: rah:Rahaq_1276

23. Sephchc Synthase, EC 2.2.1.9
   Isochorismate + 2-Oxoglutarate + H+ → 2-Succinyl-5-enolpyruvyl-6-hydroxy-3-cyclohexene-1-carboxylate + CO2  (cytosol)
   Genes: yal:AT01_1165

24. 5-Enolpyruvoyl-6-Hydroxy-2-Succinylcyclohex-3-Ene-1-Carboxylate Pyruvate-Lyase [(1R,6R)-6-Hydroxy-2-Succinylcyclohexa-2,4-Diene-1-Carboxylate-Forming], EC 4.2.99.20
   2-Succinyl-5-enolpyruvyl-6-hydroxy-3-cyclohexene-1-carboxylate → Pyruvate + SHCHC  (cytosol)
   Genes: pcv:BCS7_05765 or sti:Sthe_3023

25. (1R,6R)-6-hydroxy-2-succinylcyclohexa-2,4-diene-1-carboxylate hydrolyase (2-succinylbenzoate-forming), EC 4.2.1.113
   SHCHC → H2O + Succinylbenzoate  (cytosol)
   Genes: lcy:LC20004_02975 or gqu:AWC35_19845

26. O-Succinylbenzoate:CoA ligase (AMP-forming), EC 6.2.1.26
   Succinylbenzoate + ATP + CoA → Succinylbenzoyl-CoA + PPi + AMP + H+  (cytosol)
   Genes: smw:SMWW4_v1c33890

27. Naphthoate Synthase, EC 4.1.3.36
   Succinylbenzoyl-CoA + H+ ⇌ 1,4-Dihydroxy-2-naphthoyl-CoA + H2O  (cytosol)
   Genes: esc:Entcl_1461

28. 1,4-dihydroxy-2-naphthoyl-CoA hydrolase, EC 3.1.2.28
   H2O + 1,4-Dihydroxy-2-naphthoyl-CoA → 1-4-Dihydroxy-2-naphthoate + CoA + H+  (cytosol)
   Genes: gqu:AWC35_23065 or amq:AMETH_6201

29. rxn04673, EC 2.5.1.-
   Phytyl diphosphate + 1-4-Dihydroxy-2-naphthoate → Demethylphylloquinone + CO2 + PPi + 2 H+  (cytosol)
   Genes: srl:SOD_c46050

30. rxn04674, EC 2.1.1.163
   Demethylphylloquinone + S-Adenosyl-L-methionine → Vitamin K1 + S-Adenosyl-homocysteine + H+  (cytosol)
   Genes: plm:Plim_1181 or lpil:LIP_2940 or rox:BV494_18175

31. RXN-2562, EC 2.1.1.95
   delta-Tocopherol + S-Adenosyl-L-methionine → beta-Tocopherol + S-Adenosyl-homocysteine + H+  (cytosol)
   Genes: moc:BB934_00915

32. S-adenosyl-L-methionine:gamma-tocopherol 5-O-methyltransferase, EC 2.1.1.95
   gamma-Tocopherol + S-Adenosyl-L-methionine → Vitamin E + S-Adenosyl-homocysteine + H+  (cytosol)
   Genes: moc:BB934_00915

Subsystem: Ubiquinone and other terpenoid-quinone biosynthesis